UDP-N-acetyl-alpha-D-glucosamine biosynthesis in Paraburkholderia dinghuensis

Class: Nucleotide-sugar biosynthesis. Proteins placed by automatic annotation (unreviewed entries).

Sub-pathway: UDP-N-acetyl-alpha-D-glucosamine from N-acetyl-alpha-D-glucosamine 1-phosphate
Step 1 of 1: UDP-N-acetylglucosamine diphosphorylase (EC 2.7.7.23); glucosamine-1-phosphate N-acetyltransferase (EC 2.3.1.157). Genes: glmU (D1Y85_12360, A0A3N6N5I8)
  N-acetyl-alpha-D-glucosamine 1-phosphate + UTP + H(+) = UDP-N-acetyl-alpha-D-glucosamine + diphosphate [RHEA:13509]
  alpha-D-glucosamine 1-phosphate + acetyl-CoA = N-acetyl-alpha-D-glucosamine 1-phosphate + CoA + H(+) [RHEA:13725]
